Nutrient uptake > metal homeostasis > iron > chelation-based strategy uptake > phytosiderophore biosynthesis
Populus trichocarpa, MapMan bin assignment (PLAZA 5.0)

Identifier: 25.4.2.2.1
Parent bin: Nutrient uptake > metal homeostasis > iron > chelation-based strategy uptake
Child terms with annotated genes: Nutrient uptake > metal homeostasis > iron > chelation-based strategy uptake > phytosiderophore biosynthesis > nicotianamine synthase (4)

Nutrient uptake > metal homeostasis > iron > chelation-based strategy uptake > phytosiderophore biosynthesis > nicotianamine synthase (4):
- Potri.010G143133
- LOC112327508 (nicotianamine synthase)
- LOC18098035 (nicotianamine synthase)
- Potri.010G143100
